AGORA2 Campylobacter ureolyticus UMB0112: Vitamin B6 metabolism
Organism: Campylobacter ureolyticus UMB0112
4 reactions and 4 genes.

reaction | equation | compartment | EC | gene rule | PMID
E4PD: Erythrose 4-phosphate dehydrogenase | D-Erythrose 4-phosphate + H2O + NAD+ <-> 4-Phospho-D-erythronate + 2 H+ + NADH | cytosol | 1.2.1.72 | CYJ41_RS03760 | -
PLPS: Pyridoxine biosynthesis glutamine amidotransferase | Glyceraldehyde 3-phosphate + L-glutamine + D-ribulose 5-phosphate(2-) -> L-glutamate + 3 H2O + H+ + phosphate + Pyridoxal 5-phosphate | cytosol | 2.4.2.- | CYJ41_RS00685 | -
OHPBAT: O-Phospho-4-hydroxy-L-threonine:2-oxoglutarate aminotransferase | L-glutamate + 2-Oxo-3-hydroxy-4-phosphobutanoate <-> 2-Oxoglutarate + O-Phospho-4-hydroxy-L-threonine | cytosol | 2.6.1.52 | CYJ41_RS04105 | -
4HTHRS: 4-Hydroxy-L-threonine synthase | H2O + O-Phospho-4-hydroxy-L-threonine -> 4-Hydroxy-L-threonine + phosphate | cytosol | 4.2.3.1 | CYJ41_RS02460 | -